L-histidine degradation into L-glutamate in Candidatus Pantoea soli

Class: Amino-acid degradation. Proteins placed by automatic annotation (unreviewed entries).

Sub-pathway: N-formimidoyl-L-glutamate from L-histidine
Step 1 of 3: histidine ammonia-lyase (EC 4.3.1.3). Genes: hutH (D8B20_05805, A0A518XB41)
  L-histidine = trans-urocanate + NH4(+) [RHEA:21232]
Step 2 of 3: urocanate hydratase (EC 4.2.1.49). Genes: hutU (D8B20_05800, A0A518XB86)
  4-imidazolone-5-propanoate = trans-urocanate + H2O [RHEA:13101]
Step 3 of 3: imidazolonepropionase (EC 3.5.2.7). Genes: hutI (D8B20_05825, A0A518XB53)
  4-imidazolone-5-propanoate + H2O = N-formimidoyl-L-glutamate [RHEA:23660]
